Organism: Panicum hallii
Source: MapMan bin assignment (PLAZA 5.0)

Genes assigned to this bin (1):
- Pahal.2G399800

MapMan bin: Photosynthesis > photophosphorylation > photosystem II > PS-II complex > oxygen-evolving center (OEC) extrinsic components > component OEC16/PsbQ
Identifier: 1.1.1.2.2.3
Parent bin: Photosynthesis > photophosphorylation > photosystem II > PS-II complex > oxygen-evolving center (OEC) extrinsic components
